N(7)-methylguanine-tRNA biosynthesis in Chryseobacterium piscium

Class: tRNA modification. Proteins placed by automatic annotation (unreviewed entries).

Member: tRNA (guanine(46)-N(7))-methyltransferase (EC 2.1.1.33). Genes: trmB (DRF62_10325, A0A3D9BL99)
  guanosine(46) in tRNA + S-adenosyl-L-methionine = N(7)-methylguanosine(46) in tRNA + S-adenosyl-L-homocysteine [RHEA:42708]
